Malonyl-CoA biosynthesis in Rubripirellula lacrimiformis

Class: Lipid metabolism. Proteins placed by automatic annotation (unreviewed entries).

Sub-pathway: malonyl-CoA from acetyl-CoA
Step 1 of 1: biotin carboxylase (EC 6.3.4.14). Genes: accC (K227x_28040, A0A517NBB3)
  N(6)-biotinyl-L-lysyl-[protein] + hydrogencarbonate + ATP = N(6)-carboxybiotinyl-L-lysyl-[protein] + ADP + phosphate + H(+) [RHEA:13501]
Step 1 of 1: acetyl-CoA carboxytransferase (EC 2.1.3.15). Genes: accA (K227x_09070, A0A517N5W1), accD (K227x_51650, A0A517NHY4)
  N(6)-carboxybiotinyl-L-lysyl-[protein] + acetyl-CoA = N(6)-biotinyl-L-lysyl-[protein] + malonyl-CoA [RHEA:54728]
